Organism: Cenchrus purpureus
Source: MapMan bin assignment (PLAZA 5.0)

Arsenate reductase (4):
GWHGAORA052935 GWHGAORA054077 GWHGAORA028227 GWHGAORA025918

Arsenate reductase (15):
GWHGAORA064823, GWHGAORA028794, GWHGAORA057901, GWHGAORA057902, GWHGAORA008192, GWHGAORA028792, GWHGAORA058375, GWHGAORA057765, GWHGAORA015400, GWHGAORA059102, GWHGAORA057782, GWHGAORA057784, GWHGAORA064678, GWHGAORA014822, GWHGAORA014823

Glutathione-mediated detoxification (16):
GWHGAORA006216, GWHGAORA006234, GWHGAORA027155, GWHGAORA027156, GWHGAORA027157, GWHGAORA027249, GWHGAORA027250, GWHGAORA027251, GWHGAORA034051, GWHGAORA034093, GWHGAORA034095, GWHGAORA040850, GWHGAORA040893, GWHGAORA049659, GWHGAORA055575, GWHGAORA055576

Vacuolar sequestration (1):
GWHGAORA063143

MapMan bin: External stimuli response > toxic compounds > arsenic
Identifier: 26.7.2
Parent bin: External stimuli response > toxic compounds
Child terms with annotated genes: External stimuli response > toxic compounds > arsenic > arsenate reductase (ACR2) (4); External stimuli response > toxic compounds > arsenic > arsenate reductase (HAC) (15); External stimuli response > toxic compounds > arsenic > glutathione-mediated detoxification (16); External stimuli response > toxic compounds > arsenic > vacuolar sequestration (1)
